Riboflavin biosynthesis in Citrus unshiu

Class: Cofactor biosynthesis. Proteins placed by automatic annotation (unreviewed entries).

Sub-pathway: 5-amino-6-(D-ribitylamino)uracil from GTP
Step 1 of 4: GTP cyclohydrolase II (EC 3.5.4.25). Genes: CUMW_188200 (A0A2H5Q220)
  GTP + 4 H2O = 2,5-diamino-6-hydroxy-4-(5-phosphoribosylamino)-pyrimidine + formate + 2 phosphate + 3 H(+) [RHEA:23704]
Step 3 of 4: 5-amino-6-(5-phosphoribosylamino)uracil reductase (EC 1.1.1.193). Genes: CUMW_216670 (A0A2H5QDI6)
  5-amino-6-(5-phospho-D-ribitylamino)uracil + NADP(+) = 5-amino-6-(5-phospho-D-ribosylamino)uracil + NADPH + H(+) [RHEA:17845]
  2,5-diamino-6-hydroxy-4-(5-phosphoribosylamino)-pyrimidine + H2O = 2,5,6-triamino-4-hydroxypyrimidine + D-ribose 5-phosphate [RHEA:23436]
  5-amino-6-(5-phospho-D-ribosylamino)uracil + H2O = 5,6-diaminouracil + D-ribose 5-phosphate [RHEA:55020]
Step 3 of 4: 5-amino-6-(5-phosphoribosylamino)uracil reductase (EC 1.1.1.193). Genes: CUMW_216670 (A0A2H5QCE0)
  5-amino-6-(5-phospho-D-ribitylamino)uracil + NADP(+) = 5-amino-6-(5-phospho-D-ribosylamino)uracil + NADPH + H(+) [RHEA:17845]
  5-amino-6-(5-phospho-D-ribosylamino)uracil + H2O = 5,6-diaminouracil + D-ribose 5-phosphate [RHEA:55020]
  2,5-diamino-6-hydroxy-4-(5-phosphoribosylamino)-pyrimidine + H2O = 2,5,6-triamino-4-hydroxypyrimidine + D-ribose 5-phosphate [RHEA:23436]
